Tartrate degradation in Bradyrhizobium commune

Class: Carbohydrate acid metabolism. Proteins placed by automatic annotation (unreviewed entries).

Sub-pathway: 2-hydroxy-3-oxosuccinate from L-tartrate
Step 1 of 1: tartrate dehydrogenase (EC 1.1.1.93); D-malate dehydrogenase (decarboxylating) (EC 1.1.1.83); tartrate decarboxylase (EC 4.1.1.73). Genes: IC761_24810 (A0A7S9GXC9)
  (2R,3R)-tartrate + NAD(+) = 2-hydroxy-3-oxosuccinate + NADH + H(+) [RHEA:15209]
  (R)-malate + NAD(+) = pyruvate + CO2 + NADH [RHEA:18365]
  (2R,3R)-tartrate + H(+) = (R)-glycerate + CO2 [RHEA:13317]
  (2R,3S)-tartrate + NAD(+) = 2-hydroxy-3-oxosuccinate + NADH + H(+) [RHEA:16457]
  tartrate + NAD(+) = 2-hydroxy-3-oxosuccinate + NADH + H(+) [RHEA:18853]
Step 1 of 1: tartrate dehydrogenase (EC 1.1.1.93); tartrate decarboxylase (EC 4.1.1.73); D-malate dehydrogenase (decarboxylating) (EC 1.1.1.83). Genes: IC761_09180 (A0A7S9H187)
  (2R,3S)-tartrate + NAD(+) = 2-hydroxy-3-oxosuccinate + NADH + H(+) [RHEA:16457]
  tartrate + NAD(+) = 2-hydroxy-3-oxosuccinate + NADH + H(+) [RHEA:18853]
  (2R,3R)-tartrate + H(+) = (R)-glycerate + CO2 [RHEA:13317]
  (R)-malate + NAD(+) = pyruvate + CO2 + NADH [RHEA:18365]
  (2R,3R)-tartrate + NAD(+) = 2-hydroxy-3-oxosuccinate + NADH + H(+) [RHEA:15209]
